Organism: Symmachiella dynata. Proteins placed by automatic annotation (unreviewed entries).

Member: 3-hydroxyacyl-CoA dehydrogenase (EC 1.1.1.35). Genes: fadB_1 (Mal52_47140, A0A517ZUP5), fadJ (Mal52_55210, A0A517ZWW7)
  a (3S)-3-hydroxyacyl-CoA + NAD(+) = a 3-oxoacyl-CoA + NADH + H(+) [RHEA:22432]

Pathway: fatty acid beta-oxidation (lipid metabolism) in Symmachiella dynata.
